Pathway: Pentose and glucuronate interconversions - Mycobacterium gallinarum
KEGG pathway mgau00040
Organism: Mycobacterium gallinarum (Prokaryotes > Bacteria > Actinomycetota > Mycobacterium)
Projected from a reference pathway through KEGG orthologs, so not all of it need apply to this organism.
Class: Metabolism > Carbohydrate metabolism

[Reactions]
- UDP-glucose <=> UDP-glucuronate. UDP-glucose + H2O + 2 NAD+ <=> UDP-glucuronate + 2 NADH + 2 H+ (R00286, EC 1.1.1.22). Catalysed by UDPglucose 6-dehydrogenase: MGALJ_48610.
- Xylitol <=> D-Xylulose. Xylitol + NAD+ <=> D-Xylulose + NADH + H+ (R01896, EC 1.1.1.14). Catalysed by L-iditol 2-dehydrogenase: MGALJ_34390.
- D-Xylulose <=> D-Xylulose 5-phosphate. ATP + D-Xylulose <=> ADP + D-Xylulose 5-phosphate (R01639, EC 2.7.1.17). Catalysed by xylulokinase: MGALJ_00800, xylB_1 (MGALJ_14960), xylB_2 (MGALJ_55300).
- D-Glucose 1-phosphate => UDP-glucose. UTP + D-Glucose 1-phosphate <=> Diphosphate + UDP-glucose (R00289, EC 2.7.7.9). Catalysed by UTP--glucose-1-phosphate uridylyltransferase: MGALJ_33730.
- D-Ribulose 5-phosphate <=> D-Xylulose 5-phosphate (R01529, EC 5.1.3.1). Catalysed by ribulose-phosphate 3-epimerase: rpe (MGALJ_11800).
- D-Ribulose 1-phosphate <=> Glycerone phosphate + Glycolaldehyde (R12696, EC 4.1.2.17). Catalysed by L-fuculose-phosphate aldolase: fucA (MGALJ_55280).
